Organism: Chenopodium quinoa
Source: MapMan bin assignment (MapMan store resource 546)

Catalytic subunit (4):
aur62034831-ra, aur62029606-ra, aur62017833-ra, aur62003521-ra

Regulatory subunit (4):
aur62000260-ra, aur62002447-ra, aur62006608-ra, aur62023742-ra

MapMan bin: Amino acid metabolism > pyruvate group amino acid biosynthesis > pyruvate-derived amino acids > acetolactate synthase complex
Identifier: 4.3.2.1
Parent bin: Amino acid metabolism > pyruvate group amino acid biosynthesis > pyruvate-derived amino acids
Child terms with annotated genes: Amino acid metabolism > pyruvate group amino acid biosynthesis > pyruvate-derived amino acids > acetolactate synthase complex > catalytic subunit (4); Amino acid metabolism > pyruvate group amino acid biosynthesis > pyruvate-derived amino acids > acetolactate synthase complex > regulatory subunit (4)
